Synthesis of PIPs at the plasma membrane

Organism: Xenopus tropicalis
Source: Reactome R-XTR-1660499; GO: phosphatidylinositol biosynthetic process (GO:0006661)

Inferred computationally, by protein orthology, from the curated human pathway; names of forms and residue numbers follow that pathway's proteins.

Evidence (PubMed): 12646134, 22647598, 11733541, 9211928, 10224048, 9660759, 12536145, 19896968, 9113989, 16399794

Parent pathway: PI Metabolism

Steps, following the curated links (steps without a link are placed after those that make their inputs), forming a cycle whose starting point here is arbitrary:

Step 1: PI(3,5)P2 is dephosphorylated to PI3P by SYNJ at the plasma membrane
Inputs: H2O [cytosol] + PI(3,5)P2 [plasma membrane]
Outputs: Pi [cytosol] + PI3P [plasma membrane]
Catalysed by: SYNJs,OCRL [cytosol], phosphatidylinositol-3,5-bisphosphate 5-phosphatase activity (EC 3.1.3)
Where:
  PI(3,5)P2 = 1-phosphatidyl-1D-myo-inositol 3,5-bisphosphate(5-)
  PI3P = 1-phosphatidyl-1D-myo-inositol 3-phosphate(3-)
  SYNJs,OCRL = any of SYNJ1, SYNJ2, OCRL
Evidence (PubMed): 18093523, 11084340, 10224048
Followed by: step 2, step 12, step 10

Step 2: PI3P is phosphorylated to PI(3,4)P2 by PIP4K2/5K1 at the plasma membrane
Inputs: ATP [cytosol] + PI3P [plasma membrane]
Outputs: PI(3,4)P2 [plasma membrane] + ADP [cytosol]
Catalysed by: PIP4K2/5K1 [cytosol], 1-phosphatidylinositol-3-phosphate 4-kinase activity (EC 2.7.1)
Where:
  PI(3,4)P2 = 1-phosphatidyl-1D-myo-inositol 3,4-bisphosphate
  PIP4K2/5K1 = any of PIP4K2A:PIP4K2A, PIP4K2A:PIP4K2B, PIP4K2B:PIP4K2B, PIP5K1B, PIP5K1C
  PIP4K2A:PIP4K2A = complex of 2 pip4k2a
  PIP4K2A:PIP4K2B = complex of pip4k2a, pip4k2b
  PIP4K2B:PIP4K2B = complex of 2 pip4k2b
Evidence (PubMed): 9367159, 18753295, 12422219, 11604140, 9211928, 9660759, 19896968
Followed by: step 9, step 3, step 17

Step 3: PI(3,4)P2 is dephosphorylated to PI4P by PTEN at the plasma membrane
Inputs: PI(3,4)P2 [plasma membrane] + H2O [cytosol]
Outputs: PI4P [plasma membrane] + Pi [cytosol]
Catalysed by: PTEN [cytosol], phosphatidylinositol-3,4-bisphosphate 3-phosphatase activity
Where:
  PI4P = 1-phosphatidyl-1D-myo-inositol 4-phosphate
Evidence (PubMed): 12808147, 8681945, 9811831, 10555148
Followed by: step 16, step 6, step 4

Step 4: PI4P is dephosphorylated to PI by SYNJ at the plasma membrane
Inputs: PI4P [plasma membrane] + H2O [cytosol]
Outputs: Pi [cytosol] + PI [plasma membrane]
Catalysed by: SYNJs,OCRL [cytosol], phosphatidylinositol phosphate 4-phosphatase activity
Where:
  PI = 1-phosphatidyl-1D-myo-inositol(1-)
Evidence (PubMed): 15080793, 18093523, 11084340, 10224048
Followed by: step 5, step 11
Leads on, in another pathway, to: PI is hydrolyzed to 1-acyl LPI by PLA2[15] (in Acyl chain remodelling of PI)

Step 5: PI is phosphorylated to PI4P by PI4K2A/B at the plasma membrane
Inputs: ATP [cytosol] + PI [plasma membrane]
Outputs: ADP [cytosol] + PI4P [plasma membrane]
Catalysed by: PI4K2A/2B [cytosol], 1-phosphatidylinositol 4-kinase activity (EC 2.7.1.67)
Where:
  PI4K2A/2B = any of PI4K2A, PI4K2B
Evidence (PubMed): 11279162, 12324459, 11923287
Followed by: step 16, step 6, step 4

Step 6: PI4P is phosphorylated to PI(4,5)P2 by PIP5K1A-C at the plasma membrane
Inputs: PI4P [plasma membrane] + ATP [cytosol]
Outputs: ADP [cytosol] + PIP2 [plasma membrane]
Catalysed by: PIP5K1A-C [cytosol], 1-phosphatidylinositol-4-phosphate 5-kinase activity (EC 2.7.1.68)
Where:
  PIP2 = 1-phosphatidyl-1D-myo-inositol 4,5-bisphosphate(5-)
  PIP5K1A-C = any of PIP5K1B, PIP5K1C
Evidence (PubMed): 15464023, 12422219, 17245604, 9211928, 16979564
Followed by: step 15, step 7
Leads on, in another pathway, to: PI3K phosphorylates PIP2 to PIP3 (in PI3K/AKT Signaling); MAL binds PIP2-rich regions in the plasma membrane (in MyD88:MAL(TIRAP) cascade initiated on plasma membrane); PI(4,5)P2 is hydrolysed to I(1,4,5)P3 and DAG by tethered PLC[1] at the plasma membrane (in Synthesis of IP3 and IP4 in the cytosol); PI(4,5)P2 is hydrolysed to I(1,4,5)P3 and DAG by cytosolic PLC[2] at the plasma membrane (in Synthesis of IP3 and IP4 in the cytosol); PI(4,5)P2, PI(3,4)P2 and PI(3,4,5)P3 are dephosphorylated to PI5P, PI3P and PI(3,4)P by INPP5F at the endosome membrane (in Synthesis of PIPs at the early endosome membrane)

Step 7: PI(4,5)P2 is phosphorylated to PI(3,4,5)P3 by PIK3C[1] at the plasma membrane
Inputs: ATP [cytosol] + PIP2 [plasma membrane]
Outputs: ADP [cytosol] + PIP3 [plasma membrane]
Catalysed by: PIK3C(1) [cytosol], 1-phosphatidylinositol-4,5-bisphosphate 3-kinase activity (EC 2.7.1.153)
Where:
  PIP3 = 1-phosphatidyl-1D-myo-inositol 3,4,5-trisphosphate(7-)
  PIK3C(1) = any of PIK3CA:PIK3R1, PIK3CA:PIK3R2, PIK3CA:PIK3R3, PIK3CB:PIK3R1, PIK3CB:PIK3R2, PIK3CB:PIK3R3, PIK3CG:PIK3R5, PIK3CG:PIK3R6
  PIK3CA:PIK3R1 = complex of PIK3R1, PIK3CA
  PIK3CA:PIK3R2 = complex of PIK3CA, PIK3R2
  PIK3CA:PIK3R3 = complex of PIK3CA, PIK3R3
  PIK3CB:PIK3R1 = complex of PIK3R1, PIK3CB
  PIK3CB:PIK3R2 = complex of PIK3R2, PIK3CB
  PIK3CB:PIK3R3 = complex of PIK3R3, PIK3CB
  PIK3CG:PIK3R5 = complex of PIK3R5, PIK3CG
  PIK3CG:PIK3R6 = complex of PIK3R6, PIK3CG
Evidence (PubMed): 16476736, 9094719, 7624799, 9524259, 15797027, 9113989, 15135396
Followed by: step 8, step 18

Step 8: PI(3,4,5)P3 is dephosphorylated to PI(3,4)P2 by INPP5[2] at the plasma membrane
Inputs: H2O [cytosol] + PIP3 [plasma membrane]
Outputs: PI(3,4)P2 [plasma membrane] + Pi [cytosol]
Catalysed by: INPP5(2) [cytosol], phosphatidylinositol-3,4,5-trisphosphate 5-phosphatase activity (EC 3.1.3.86)
Where:
  INPP5(2) = any of INPP5K, INPP5D, INPPL1
Evidence (PubMed): 8723348, 10194451, 10822173, 8769125, 10753883, 9660833, 12536145, 11349134, 10593988
Followed by: step 9, step 3, step 17

Step 9: PI(3,4)P2 is dephosphorylated to PI3P by INPP4A/B at the plasma membrane
Inputs: PI(3,4)P2 [plasma membrane] + H2O [cytosol]
Outputs: Pi [cytosol] + PI3P [plasma membrane]
Catalysed by: INPP4A [cytosol], phosphatidylinositol-3,4-bisphosphate 4-phosphatase activity (EC 3.1.3.66)
Evidence (PubMed): 7608176, 9295334, 15716355
Followed by: step 2, step 12, step 10

Step 10: PI3P is dephosphorylated to PI by SYNJ/MTMs at the plasma membrane
Inputs: H2O [cytosol] + PI3P [plasma membrane]
Outputs: Pi [cytosol] + PI [plasma membrane]
Catalysed by: SYNJ/MTM(1) [cytosol], phosphatidylinositol-3-phosphate phosphatase activity (EC 3.1.3.64)
Where:
  SYNJ/MTM(1) = any of MTMR1, MTMR3, MTMR14, SYNJ1, SYNJ2
Evidence (PubMed): 17651088, 12646134, 12118066, 11302699, 16914545, 17008356, 11733541, 15840652, 10224048, 14660569, 11676921
Followed by: step 5, step 11
Leads on, in another pathway, to: PI is hydrolyzed to 1-acyl LPI by PLA2[15] (in Acyl chain remodelling of PI)

Step 11: PI is phosphorylated to PI5P by PIP5K1A/B at the plasma membrane
Inputs: ATP [cytosol] + PI [plasma membrane]
Outputs: ADP [cytosol] + PI5P [plasma membrane]
Catalysed by: PIP5K1B [cytosol], 1-phosphatidylinositol-5-kinase activity (EC 2.7.1)
Where:
  PI5P = 1-phosphatidyl-1D-myo-inositol 5-phosphate(3-)
Evidence (PubMed): 9660759
Followed by: step 14

Step 12: PI3P is phosphorylated to PI(3,5)P2 by PIP5K1A/B at the plasma membrane
Inputs: ATP [cytosol] + PI3P [plasma membrane]
Outputs: ADP [cytosol] + PI(3,5)P2 [plasma membrane]
Catalysed by: PIP5K1B [cytosol], 1-phosphatidylinositol-3-phosphate 5-kinase activity (EC 2.7.1.150)
Evidence (PubMed): 9660759
Followed by: step 13, step 1

Step 13: PI(3,5)P2 is dephosphorylated to PI5P by SYNJ/MTMs at the plasma membrane
Inputs: H2O [cytosol] + PI(3,5)P2 [plasma membrane]
Outputs: Pi [cytosol] + PI5P [plasma membrane]
Catalysed by: SYNJ/MTM(1) [cytosol], phosphatidylinositol-3,5-bisphosphate 3-phosphatase activity (EC 3.1.3.95)
Evidence (PubMed): 17651088, 12646134, 12118066, 16914545, 17008356, 15840652, 10224048, 14660569, 11676921
Followed by: step 14

Step 14: PI5P is phosphorylated to PI(4,5)P2 by PIP4K2 dimers at the plasma membrane
Inputs: ATP [cytosol] + PI5P [plasma membrane]
Outputs: ADP [cytosol] + PIP2 [plasma membrane]
Catalysed by: PIP4K2 dimers [cytosol], 1-phosphatidylinositol-5-phosphate 4-kinase activity (EC 2.7.1.149)
Where:
  PIP4K2 dimers = any of PIP4K2A:PIP4K2A, PIP4K2A:PIP4K2B, PIP4K2B:PIP4K2B
Evidence (PubMed): 18753295, 9367159, 23758345, 25495341, 19896968
Followed by: step 15, step 7
Leads on, in another pathway, to: PI3K phosphorylates PIP2 to PIP3 (in PI3K/AKT Signaling); PI(4,5)P2 is hydrolysed to I(1,4,5)P3 and DAG by tethered PLC[1] at the plasma membrane (in Synthesis of IP3 and IP4 in the cytosol); PI(4,5)P2 is hydrolysed to I(1,4,5)P3 and DAG by cytosolic PLC[2] at the plasma membrane (in Synthesis of IP3 and IP4 in the cytosol); PI(4,5)P2, PI(3,4)P2 and PI(3,4,5)P3 are dephosphorylated to PI5P, PI3P and PI(3,4)P by INPP5F at the endosome membrane (in Synthesis of PIPs at the early endosome membrane)

Step 15: PI(4,5)P2 is dephosphorylated to PI4P by SYNJ/INPP5[1] at the plasma membrane
Inputs: H2O [cytosol] + PIP2 [plasma membrane]
Outputs: PI4P [plasma membrane] + Pi [cytosol]
Catalysed by: SYNJ/INPP5(1) [cytosol], phosphatidylinositol-4,5-bisphosphate 5-phosphatase activity (EC 3.1.3.36)
Where:
  SYNJ/INPP5(1) = any of SYNJ1, SYNJ2, INPP5K
Evidence (PubMed): 18093523, 15080793, 11084340, 10753883, 10224048, 12536145, 10593988, 9428629
Followed by: step 16, step 6, step 4

Step 16: PI4P is phosphorylated to PI(3,4)P2 by PI3K3C[2] at the plasma membrane
Inputs: PI4P [plasma membrane] + ATP [cytosol]
Outputs: PI(3,4)P2 [plasma membrane] + ADP [cytosol]
Catalysed by: PIK3(2) [cytosol], 1-phosphatidylinositol-4-phosphate 3-kinase activity (EC 2.7.1.154)
Where:
  PIK3(2) = any of PIK3CA:PIK3R1, PIK3CA:PIK3R2, PIK3CA:PIK3R3, PIK3CB:PIK3R1, PIK3CB:PIK3R2, PIK3CB:PIK3R3, PIK3CG:PIK3R5, PIK3CG:PIK3R6, PIK3C2A:Ca2+/Mg2+, PIK3C2G
  PIK3C2A:Ca2+/Mg2+ = complex of Ca2+/Mg2+, pik3c2a
  Ca2+/Mg2+ = any of Ca2+, Mg2+
Evidence (PubMed): 9514948, 7624799, 9286278, 10805725, 15797027, 9516481, 9113989, 9830063, 15135396
Followed by: step 9, step 3, step 17

Step 17: PI(3,4)P2 is phosphorylated to PI(3,4,5)P3 by PIP5K1A-C at the plasma membrane
Inputs: PI(3,4)P2 [plasma membrane] + ATP [cytosol]
Outputs: ADP [cytosol] + PIP3 [plasma membrane]
Catalysed by: PIP5K1A-C [cytosol], phosphatidylinositol kinase activity
Evidence (PubMed): 12422219, 11604140, 9211928, 9660759, 12847086
Followed by: step 8, step 18

Step 18: PTEN dephosphorylates PIP3
Inputs: H2O [cytosol] + PIP3 [plasma membrane]
Outputs: Pi [cytosol] + PIP2 [plasma membrane]
Catalysed by: PTEN [cytosol], phosphatidylinositol-3,4,5-trisphosphate 3-phosphatase activity (EC 3.1.3.67)
Evidence (PubMed): 12808147, 9593664, 8681945, 9811831, 10555148
Follows, from another pathway: PI3K produces PIP3 and other phosphatidyl inositides (in PI3K/AKT activation); PI3K phosphorylates PIP2 to PIP3 (in PI3K/AKT Signaling)
Followed by: step 15, step 7
Leads on, in another pathway, to: PI(4,5)P2 is hydrolysed to I(1,4,5)P3 and DAG by tethered PLC[1] at the plasma membrane (in Synthesis of IP3 and IP4 in the cytosol); PI(4,5)P2 is hydrolysed to I(1,4,5)P3 and DAG by cytosolic PLC[2] at the plasma membrane (in Synthesis of IP3 and IP4 in the cytosol); PI(4,5)P2, PI(3,4)P2 and PI(3,4,5)P3 are dephosphorylated to PI5P, PI3P and PI(3,4)P by INPP5F at the endosome membrane (in Synthesis of PIPs at the early endosome membrane)

Step 19: PLEKHA3,8 bind PI4P, ARF1
Inputs: PI4P + ARF1 + PLEKHA3,8
Outputs: ARF1:PLEKHA3,8:PI4P
Takes place in: Golgi membrane
Catalysed by: PLEKHA3,8, molecular carrier activity
Where:
  PLEKHA3,8 = any of plekha3, plekha8
  ARF1:PLEKHA3,8:PI4P = complex of PI4P, ARF1, PLEKHA3,8
Evidence (PubMed): 15107860, 10559940

Step 20: PLEKHA4,(5,6) bind PI3P
Inputs: plekha4 + PI3P
Outputs: PLEKHA4,(5,6):PI3P
Takes place in: plasma membrane
Catalysed by: plekha4, phosphatidylinositol-3-phosphate binding
Where:
  PLEKHA4,(5,6):PI3P = complex of plekha4, PI3P
Evidence (PubMed): 22037487, 11001876

Step 21: p-Y389,400-RUFY1 translocates from cytosol to early endosome membrane
Inputs: phospho-rufy1 [cytosol]
Outputs: phospho-rufy1 [early endosome membrane]
Where:
  phospho-rufy1: with O4'-phospho-L-tyrosine at 389, O4'-phospho-L-tyrosine at 400
Evidence (PubMed): 11877430

Step 22: p-Y389,400-RUFY1 binds PI3P
Inputs: phospho-rufy1 + PI3P
Outputs: p-Y389,400-RUFY1:PI3P
Takes place in: early endosome membrane
Catalysed by: phospho-rufy1, protein-macromolecule adaptor activity (active unit: phospho-rufy1)
Where:
  p-Y389,400-RUFY1:PI3P = complex of phospho-rufy1, PI3P
Evidence (PubMed): 11877430

Participating genes (32): A0A803J7U5, arf1, inpp4a, inpp5d, inpp5k, mtmr1, mtmr14, mtmr3, ocrl, pi4k2a, pi4k2b, pik3c2a, pik3c2g, pik3ca, pik3cb, pik3cg, pik3r1, pik3r2, pik3r3, pik3r5, pik3r6, pip4k2a, pip4k2b, pip5k1b, pip5k1c, plekha3, plekha4, plekha8, pten, rufy1, synj1, synj2